Organism: Neogobius melanostomus. Proteins placed by automatic annotation (unreviewed entries).

Sub-pathway: S-adenosyl-L-methionine from L-methionine
Step 1 of 1: methionine adenosyltransferase (EC 2.5.1.6). Genes: ENSNMLG00000006131.1 (A0A8C6SM25), ENSNMLG00000008505.1 (A0A8C6SZ09), ENSNMLG00000025069.1 (A0A8C6UUY7)
  L-methionine + ATP + H2O = S-adenosyl-L-methionine + phosphate + diphosphate [RHEA:21080]

Not placed at a step:
Other members. Genes: ENSNMLG00000020867.1 (A0A8C6UAF9)

Pathway: S-adenosyl-L-methionine biosynthesis (amino-acid biosynthesis) in Neogobius melanostomus.
